Pathway: alpha-Linolenic acid metabolism - Stieleria neptunia
KEGG pathway snep00592
Organism: Stieleria neptunia (Prokaryotes > Bacteria > Planctomycetota > Stieleria)
Derived from the reference map by orthology, which does not show that the pathway is active here.
Class: Metabolism > Lipid metabolism

Reactions
* 3-Oxo-OPC8-CoA => OPC6-CoA. OPC6-CoA + Acetyl-CoA <=> CoA + 3-Oxo-OPC8-CoA (R07891, EC 2.3.1.16). Catalysed by acetyl-CoA acyltransferase: phbA (Enr13x_49140).
* 3-Oxo-OPC6-CoA => OPC4-CoA. OPC4-CoA + Acetyl-CoA <=> CoA + 3-Oxo-OPC6-CoA (R07895, EC 2.3.1.16). Catalysed by acetyl-CoA acyltransferase: phbA.
* 3-Oxo-OPC4-CoA => (+)-7-Isojasmonic acid CoA. (+)-7-Isojasmonic acid CoA + Acetyl-CoA <=> CoA + 3-Oxo-OPC4-CoA (R07899, EC 2.3.1.16). Catalysed by acetyl-CoA acyltransferase: phbA.
